One subsystem of AGORA2 Melainabacterium MEL A1, a genome-scale metabolic model of Melainabacterium MEL A1, version 2.01: 8 reactions and 6 genes.
Reactions are grouped by the subsystem they have in other AGORA2 strains.

1. Adenosylhomocysteinase, EC 3.3.1.1
   S-Adenosyl-L-homocysteine + Water <=> Adenosine + L-homocysteine  (cytoplasm)
   Genes: 6666666.50238.peg.1493
   MetaNetX MNXR578

2. Cystathionine Beta-Synthase, EC 4.2.1.22
   L-homocysteine + L-serine => L-cystathionine + Water  (cytoplasm)
   Rhea 10115; KEGG R01290; MetaNetX MNXR97019

3. Cystathionine G-Lyase, EC 4.4.1.1
   L-cystathionine + Water => 2-Oxobutanoate + L-cysteine + Ammonium  (cytoplasm)
   Rhea 14008; KEGG R01001; MetaNetX MNXR97012

4. cysteine synthase (Thiosulfate), EC 2.5.1.47
   O-Acetyl-L-serine + Reduced thioredoxin + thiosulfate(2-) <=> Acetate + L-cysteine + proton + Sulfite + Oxidized thioredoxin  (cytoplasm)
   Genes: 6666666.50238.peg.1734
   MetaNetX MNXR82091

5. Methionine Adenosyltransferase, EC 2.5.1.6
   ATP + Water + L-methionine => S-Adenosyl-L-methionine + hydrogenphosphate + Diphosphate  (cytoplasm)
   Genes: 6666666.50238.peg.95
   Rhea 21083; KEGG R00177; MetaNetX MNXR101407

6. Serine acetyltransferase (EC 2.3.1.30)
   Acetyl-CoA + L-serine => O-Acetyl-L-serine + Coenzyme A  (cytoplasm)
   Genes: 6666666.50238.peg.1356
   MetaNetX MNXR4808

7. cysteine synthase, EC 2.5.1.47
   O-Acetyl-L-serine + Hydrogen sulfide => Acetate + L-cysteine + proton  (cytoplasm)
   Genes: 6666666.50238.peg.1734
   MetaNetX MNXR30965

8. L-Serine Ammonia-Lyase Ec:4.3.1.17
   L-serine => Ammonium + Pyruvate  (cytoplasm)
   Genes: 6666666.50238.peg.1621 and 6666666.50238.peg.1622
   MetaNetX MNXR84190

Genes: 6666666.50238.peg.1493, 6666666.50238.peg.1734, 6666666.50238.peg.95, 6666666.50238.peg.1356, 6666666.50238.peg.1621, 6666666.50238.peg.1622

Subsystem: Methionine and cysteine metabolism